Ubiquinone biosynthesis in Halomicroarcula marina DT1

Genome GCF_024218775.1 (Euryarchaeota); 4 of 9 orthologous groups present.

- UbiA, 4-hydroxybenzoate polyprenyltransferase (COG0382; EC 2.5.1.39): NJQ44_RS14090 (WP_254271987.1, 293 aa)
  an all-trans-polyprenyl diphosphate + 4-hydroxybenzoate = a 4-hydroxy-3-(all-trans-polyprenyl)benzoate + diphosphate
- UbiH, 2-polyprenyl-6-methoxyphenol hydroxylase (COG0654; EC 1.14.13.240): NJQ44_RS18790 (WP_254274435.1, 411 aa)
  a 2-(all-trans-polyprenyl)phenol + NADPH + O2 + H(+) = a 3-(all-trans-polyprenyl)benzene-1,2-diol + NADP(+) + H2O
- AarF, Probable protein kinase of UbiI (COG0661): NJQ44_RS08195 (WP_254274196.1, 579 aa), NJQ44_RS13845 (WP_254271939.1, 564 aa)
- UbiG, 2-polyprenyl-6-hydroxyphenol methylase (COG2227; EC 2.1.1.222): NJQ44_RS12035 (WP_254271592.1, 200 aa), NJQ44_RS15435 (WP_254272225.1, 205 aa), NJQ44_RS16465 (WP_254272418.1, 215 aa)
  a 3-(all-trans-polyprenyl)benzene-1,2-diol + S-adenosyl-L-methionine = a 2-methoxy-6-(all-trans-polyprenyl)phenol + S-adenosyl-L-homocysteine + H(+)
Not found in this genome: UbiC (COG3161), UbiD (COG0043), UbiX (COG0163), COQ7 (COG2941), COQ4 (COG5031)
